Fatty acid synthesis in Lactobacillus senioris DSM 24302 JCM 17472
Subsystem of EMBL GEMs Lactobacillus senioris DSM 24302 JCM 17472, a genome-scale metabolic model of Lactobacillus senioris DSM 24302 JCM 17472. It holds 4 reactions.
The model file names no subsystems; reactions are grouped by the subsystem or pathway that their identifiers have in BiGG, VMH, KEGG or MetaCyc, so a group may be only a fragment of its pathway.

reaction | equation | compartment | EC | gene rule | PMID
Fatty acid biosynthesis (n-C18:1) | 2 H+ + Malonyl-[acyl-carrier protein] + NADPH + Palmitoyl-ACP (n-C16:0ACP) => Acyl carrier protein + CO2 + H2O + NADP+ + Cis-octadec-11-enoyl-[acyl-carrier protein] (n-C18:1) | cytosol | - | - | -
Fatty acid biosynthesis (n-C20:0) | 3 H+ + Malonyl-[acyl-carrier protein] + 2 NADPH + Octadecanoyl-ACP (n-C18:0ACP) => Acyl carrier protein + CO2 + H2O + 2 NADP+ + Eicosanoyl-ACP (n-C20:0) | cytosol | - | - | -
KAS HP | 2 H+ + Malonyl-[acyl-carrier protein] + Myristoyl-ACP (n-C14:0ACP) + NADPH => R-3-hydroxypalmitoyl-[acyl-carrier protein] + Acyl carrier protein + CO2 + NADP+ | cytosol | - | - | -
KAS HP2 | 2 H+ + Malonyl-[acyl-carrier protein] + NADPH + Palmitoyl-ACP (n-C16:0ACP) => (R)-3-Hydroxyoctadecanoyl-[acyl-carrier protein] + Acyl carrier protein + CO2 + NADP+ | cytosol | - | - | -